# DNA damage response > nucleotide excision repair (NER) > transcription-coupled nucleotide excision repair (TC-NER) > DNA repair protein (CSA)

Organism: Aegilops tauschii
Source: MapMan bin assignment (PLAZA 5.0)

Genes assigned to this bin (1):
- AET3Gv20830000

Identifier: 14.6.2.1
Parent bin: DNA damage response > nucleotide excision repair (NER) > transcription-coupled nucleotide excision repair (TC-NER)
